A KEGG organism pathway
Organism: Pseudoblastomonas marina (Prokaryotes > Bacteria > Alphaproteobacteria > Pseudoblastomonas)
Derived from the reference map by orthology, which does not show that the pathway is active here.

[Reaction sequence 1]
1) Acetyl-CoA + Oxaloacetate <=> Citrate. Citrate + CoA <=> Acetyl-CoA + H2O + Oxaloacetate (R00351, EC 2.3.3.1). Catalysed by citrate synthase: T8S45_04240.
2) Citrate <=> Isocitrate. Citrate <=> cis-Aconitate + H2O (R01325, EC 4.2.1.3). Catalysed by aconitate hydratase A / 2-methylisocitrate dehydratase: acnA (T8S45_13090). Then: Isocitrate <=> cis-Aconitate + H2O (R01900, EC 4.2.1.3). Catalysed by aconitate hydratase A / 2-methylisocitrate dehydratase: acnA. Alternatively: Citrate <=> Isocitrate (R01324, EC 4.2.1.3). Catalysed by aconitate hydratase A / 2-methylisocitrate dehydratase: acnA.
3) Isocitrate => 2-Oxoglutarate. Isocitrate + NADP+ <=> Oxalosuccinate + NADPH + H+ (R01899, EC 1.1.1.42). Catalysed by isocitrate dehydrogenase: T8S45_02760. Then: Oxalosuccinate <=> 2-Oxoglutarate + CO2 (R00268, EC 1.1.1.42). Catalysed by isocitrate dehydrogenase: T8S45_02760. Alternatively: Isocitrate + NADP+ <=> 2-Oxoglutarate + CO2 + NADPH + H+ (R00267, EC 1.1.1.42). Catalysed by isocitrate dehydrogenase: T8S45_02760.
4) 2-Oxoglutarate + Enzyme N6-(lipoyl)lysine => [Dihydrolipoyllysine-residue succinyltransferase] S-succinyldihydrolipoyllysine. 2-Oxoglutarate + Thiamin diphosphate <=> 3-Carboxy-1-hydroxypropyl-ThPP + CO2 (R00621, EC 1.2.4.2). Catalysed by 2-oxoglutarate dehydrogenase E1 component: T8S45_02525. Then: 3-Carboxy-1-hydroxypropyl-ThPP + Enzyme N6-(lipoyl)lysine <=> [Dihydrolipoyllysine-residue succinyltransferase] S-succinyldihydrolipoyllysine + Thiamin diphosphate (R03316, EC 1.2.4.2). Catalysed by 2-oxoglutarate dehydrogenase E1 component: T8S45_02525. Alternatively: 2-Oxoglutarate + Enzyme N6-(lipoyl)lysine <=> [Dihydrolipoyllysine-residue succinyltransferase] S-succinyldihydrolipoyllysine + CO2 (R01700, EC 1.2.4.2). Catalysed by 2-oxoglutarate dehydrogenase E1 component: T8S45_02525.
5) [Dihydrolipoyllysine-residue succinyltransferase] S-succinyldihydrolipoyllysine <=> Succinyl-CoA + Enzyme N6-(dihydrolipoyl)lysine. Succinyl-CoA + Enzyme N6-(dihydrolipoyl)lysine <=> CoA + [Dihydrolipoyllysine-residue succinyltransferase] S-succinyldihydrolipoyllysine (R02570, EC 2.3.1.61). Catalysed by 2-oxoglutarate dehydrogenase E2 component (dihydrolipoamide succinyltransferase): odhB (T8S45_02520).
6) Enzyme N6-(dihydrolipoyl)lysine <=> Enzyme N6-(lipoyl)lysine. Enzyme N6-(dihydrolipoyl)lysine + NAD+ <=> Enzyme N6-(lipoyl)lysine + NADH + H+ (R07618, EC 1.8.1.4). Catalysed by dihydrolipoyl dehydrogenase: lpdA (T8S45_02510), lpdA (T8S45_04120).
Alternative to steps 4-5: 2-Oxoglutarate <=> Succinyl-CoA. 2 Reduced ferredoxin + Succinyl-CoA + CO2 + 2 H+ <=> 2 Oxidized ferredoxin + 2-Oxoglutarate + CoA (R01197, EC 1.2.7.11, 1.2.7.3). Catalysed by 2-oxoglutarate/2-oxoacid ferredoxin oxidoreductase subunit alpha: T8S45_05300; 2-oxoglutarate/2-oxoacid ferredoxin oxidoreductase subunit beta: T8S45_05290.
7) Succinyl-CoA <=> Succinate. ATP + Succinate + CoA <=> ADP + Orthophosphate + Succinyl-CoA (R00405, EC 6.2.1.5). Catalysed by succinyl-CoA synthetase alpha subunit: sucD (T8S45_02530); succinyl-CoA synthetase beta subunit: sucC (T8S45_11240).
8) Succinate <=> Fumarate. Quinone + Succinate <=> Hydroquinone + Fumarate (R02164, EC 1.3.5.1). Catalysed by succinate dehydrogenase flavoprotein subunit: sdhA (T8S45_03270); succinate dehydrogenase iron-sulfur subunit: T8S45_05365; succinate dehydrogenase cytochrome b subunit: sdhC (T8S45_03260); succinate dehydrogenase membrane anchor subunit: sdhD (T8S45_03265).
9) Fumarate <=> (S)-Malate. (S)-Malate <=> Fumarate + H2O (R01082, EC 4.2.1.2). Catalysed by fumarate hydratase, class I: T8S45_11905.
10) (S)-Malate <=> Oxaloacetate. (S)-Malate + NAD+ <=> Oxaloacetate + NADH + H+ (R00342, EC 1.1.1.37). Catalysed by malate dehydrogenase: mdh (T8S45_02540).

[Reaction sequence 2]
1) Pyruvate + Thiamin diphosphate => 2-(alpha-Hydroxyethyl)thiamine diphosphate. Pyruvate + Thiamin diphosphate <=> 2-(alpha-Hydroxyethyl)thiamine diphosphate + CO2 (R00014, EC 1.2.4.1). Catalysed by pyruvate dehydrogenase E1 component subunit alpha: pdhA (T8S45_03950); pyruvate dehydrogenase E1 component subunit beta: T8S45_03955.
2) 2-(alpha-Hydroxyethyl)thiamine diphosphate + Enzyme N6-(lipoyl)lysine <=> [Dihydrolipoyllysine-residue acetyltransferase] S-acetyldihydrolipoyllysine + Thiamin diphosphate (R03270, EC 1.2.4.1). Catalysed by pyruvate dehydrogenase E1 component subunit alpha: pdhA; pyruvate dehydrogenase E1 component subunit beta: T8S45_03955.
3) [Dihydrolipoyllysine-residue acetyltransferase] S-acetyldihydrolipoyllysine <=> Acetyl-CoA + Enzyme N6-(dihydrolipoyl)lysine. Acetyl-CoA + Enzyme N6-(dihydrolipoyl)lysine <=> CoA + [Dihydrolipoyllysine-residue acetyltransferase] S-acetyldihydrolipoyllysine (R02569, EC 2.3.1.12). Catalysed by pyruvate dehydrogenase E2 component (dihydrolipoyllysine-residue acetyltransferase): T8S45_04135.
Alternative to steps 1-3: Pyruvate => Acetyl-CoA. Pyruvate + CoA + NAD+ <=> Acetyl-CoA + CO2 + NADH + H+ (R00209, EC 1.2.1.104). Catalysed by pyruvate dehydrogenase E1 component subunit alpha: pdhA; pyruvate dehydrogenase E1 component subunit beta: T8S45_03955; dihydrolipoyl dehydrogenase: lpdA; pyruvate dehydrogenase E2 component (dihydrolipoyllysine-residue acetyltransferase): T8S45_04135. Alternatively: 2 Reduced ferredoxin + Acetyl-CoA + CO2 + 2 H+ <=> 2 Oxidized ferredoxin + Pyruvate + CoA (R01196, EC 1.2.7.11). Catalysed by 2-oxoglutarate/2-oxoacid ferredoxin oxidoreductase subunit alpha: T8S45_05300; 2-oxoglutarate/2-oxoacid ferredoxin oxidoreductase subunit beta: T8S45_05290.
4) Enzyme N6-(dihydrolipoyl)lysine <=> Enzyme N6-(lipoyl)lysine. Reaction R07618 (lpdA), as in step 6 of reaction sequence 1.

[Further reactions]
Oxaloacetate => Phosphoenolpyruvate. ATP + Oxaloacetate <=> ADP + Phosphoenolpyruvate + CO2 (R00341, EC 4.1.1.49). Catalysed by phosphoenolpyruvate carboxykinase (ATP): T8S45_02090.

Name of this pathway: Citrate cycle (TCA cycle) - Pseudoblastomonas marina
KEGG pathway bmaa00020
Class: Metabolism > Carbohydrate metabolism

[Modules complete in this genome]
Citrate cycle, first carbon oxidation, oxaloacetate => 2-oxoglutarate (M00010)
Citrate cycle, second carbon oxidation, 2-oxoglutarate => oxaloacetate (M00011)
Gluconeogenesis, oxaloacetate => fructose-6P (M00003)
Citrate cycle (TCA cycle, Krebs cycle) (M00009)
Pyruvate oxidation, pyruvate => acetyl-CoA (M00307)
